1,4-dihydroxy-2-naphthoate biosynthesis in Corynebacterium callunae DSM 20147

Class: Quinol/quinone metabolism. Proteins placed by automatic annotation (unreviewed entries).

Sub-pathway: 1,4-dihydroxy-2-naphthoate from chorismate
Step 2 of 7: 2-succinyl-5-enolpyruvyl-6-hydroxy-3-cyclohexene-1-carboxylic-acid synthase (EC 2.2.1.9). Genes: menD (H924_01990, M1US03)
  isochorismate + 2-oxoglutarate + H(+) = 5-enolpyruvoyl-6-hydroxy-2-succinyl-cyclohex-3-ene-1-carboxylate + CO2 [RHEA:25593]
Step 4 of 7: o-succinylbenzoate synthase (EC 4.2.1.113). Genes: menC (H924_01985, M1TNF3)
  (1R,6R)-6-hydroxy-2-succinyl-cyclohexa-2,4-diene-1-carboxylate = 2-succinylbenzoate + H2O [RHEA:10196]
Step 6 of 7: 1,4-dihydroxy-2-naphthoyl-CoA synthase (EC 4.1.3.36). Genes: menB (H924_01970, M1UXC0)
  2-succinylbenzoyl-CoA + H(+) = 1,4-dihydroxy-2-naphthoyl-CoA + H2O [RHEA:26562]
